Organism: Mus musculus (translated from human by orthology)

Regulation collected from pathway and interaction resources:
1. Csnk2a1 (Casein kinase II subunit alpha) activates [this gene product] [ACSN, HINT, HPRD, PhosphoSite, SIGNOR, SPIKE, iPTMnet, phosphoELM; PMID 15066279, 18006705, 18411308, 18583988, 19118383, 20471329, 20507565, 20533398, 21118972, 21576760, 21592330, 30898438, 18678890, 20711462, 19230643]
2. H2ac1 activates [this gene product] [BioGRID, DIP, HINT, HPRD, IntAct, LMPID, Lit-BM-17, SIGNOR, SPIKE, Wang; PMID 23620287, 19234442, 20159462, 21293379, 12607005, 16377563, 18583988, 21622030, 14519663, 18001824, 18001825, 15201865, 21676867, 16427009]
3. H2ac12 (Histone H2A type 1-H) activates [this gene product] [BioGRID, DIP, HINT, HPRD, IntAct, LMPID, Lit-BM-17, SIGNOR, SPIKE, Wang; PMID 23620287, 19234442, 20159462, 21293379, 12607005, 16377563, 18583988, 21622030, 14519663, 18001824, 18001825, 15201865, 21676867, 16427009]
4. H2ac20 (Histone H2A type 2-C) activates [this gene product] [BioGRID, DIP, HINT, HPRD, IntAct, LMPID, Lit-BM-17, SIGNOR, SPIKE, Wang; PMID 23620287, 19234442, 20159462, 21293379, 12607005, 16377563, 18583988, 21622030, 14519663, 18001824, 18001825, 15201865, 21676867, 16427009]
5. H2ac21 (Histone H2A type 2-B) activates [this gene product] [BioGRID, DIP, HINT, HPRD, IntAct, LMPID, Lit-BM-17, SIGNOR, SPIKE, Wang; PMID 23620287, 19234442, 20159462, 21293379, 12607005, 16377563, 18583988, 21622030, 14519663, 18001824, 18001825, 15201865, 21676867, 16427009]
6. H2ac25 (Histone H2A type 3) activates [this gene product] [BioGRID, DIP, HINT, HPRD, IntAct, LMPID, Lit-BM-17, SIGNOR, SPIKE, Wang; PMID 23620287, 19234442, 20159462, 21293379, 12607005, 16377563, 18583988, 21622030, 14519663, 18001824, 18001825, 15201865, 21676867, 16427009]
7. H2ac4 (Histone H2A type 1-B) activates [this gene product] [BioGRID, DIP, HINT, HPRD, IntAct, LMPID, Lit-BM-17, SIGNOR, SPIKE, Wang; PMID 23620287, 19234442, 20159462, 21293379, 12607005, 16377563, 18583988, 21622030, 14519663, 18001824, 18001825, 15201865, 21676867, 16427009]
8. H2aj (Histone H2A.J) activates [this gene product] [BioGRID, DIP, HINT, HPRD, IntAct, LMPID, Lit-BM-17, SIGNOR, SPIKE, Wang; PMID 23620287, 19234442, 20159462, 21293379, 12607005, 16377563, 18583988, 21622030, 14519663, 18001824, 18001825, 15201865, 21676867, 16427009]
9. H2ax (Histone H2AX) activates [this gene product] [BioGRID, DIP, HINT, HPRD, IntAct, LMPID, Lit-BM-17, SIGNOR, SPIKE, Wang; PMID 23620287, 19234442, 20159462, 21293379, 12607005, 16377563, 18583988, 21622030, 14519663, 18001824, 18001825, 15201865, 21676867, 16427009]
10. Hist1h2af (Histone H2A type 1-F) activates [this gene product] [BioGRID, DIP, HINT, HPRD, IntAct, LMPID, Lit-BM-17, SIGNOR, SPIKE, Wang; PMID 23620287, 19234442, 20159462, 21293379, 12607005, 16377563, 18583988, 21622030, 14519663, 18001824, 18001825, 15201865, 21676867, 16427009]
11. Hist2h2aa1; Hist2h2aa2 (Histone H2A type 2-A) activates [this gene product] [BioGRID, DIP, HINT, HPRD, IntAct, LMPID, Lit-BM-17, SIGNOR, SPIKE, Wang; PMID 23620287, 19234442, 20159462, 21293379, 12607005, 16377563, 18583988, 21622030, 14519663, 18001824, 18001825, 15201865, 21676867, 16427009]
12. Atm (Serine-protein kinase ATM) activates [this gene product] [HINT, HPRD, IntAct, PhosphoPoint, PhosphoSite, REACH, RLIMS-P, SIGNOR, SPIKE, Sparser, Wang, iPTMnet; PMID 12607005, 18006705, 21705321, 22234877, 28193847, 22234878, 12607003, 17145710, 17525332]
13. Chek2 (Serine/threonine-protein kinase Chk2) acts on [this gene product] [HPRD, PhosphoPoint, SPIKE; PMID 12551934, 12607004, 12919958]
14. Asf1a (Histone chaperone ASF1A) activates [this gene product] [SIGNOR; PMID 33503415]
15. Atr acts on [this gene product] [HPRD, PhosphoSite, SPIKE, iPTMnet, phosphoELM; PMID 18077418]
16. L3mbtl2 (Lethal(3)malignant brain tumor-like protein 2) activates [this gene product] [SIGNOR; PMID 31225475]
17. Sp1 activates [this gene product] [SPIKE; PMID 18173747]
18. Stat1 activates [this gene product] [SPIKE; PMID 15784679]
19. Signalling regulators without a cited paper, each acts on [this gene product]: Cdk2, Chek1 [HPRD, PhosphoSite, iPTMnet, phosphoELM]; Plk1 [PhosphoSite]
20. Signalling regulators without a cited paper, each inhibits [this gene product]: Ube2n [Wang]
21. Brca1 (Breast cancer type 1 susceptibility protein homolog) induces transcription of [this gene product] [TRRUST; PMID 22942284]
22. Foxp3 (Forkhead box protein P3) regulates transcription of [this gene product] [HTRIdb; PMID 20554955]
23. Binding partners, no direction known: Cdc27 [BioGRID, HINT; PMID 22942284, 17827148, 19826003]; [this gene product] [HINT, HPRD; PMID 16049003, 16377563, 20159462, 21293379, 22139841, 22234877, 22234878, 12607005, 14519663]; Mre11 [HINT, SPIKE, Wang; PMID 12607003, 12607005, 18583988, 17145710]; Nsd2 [DIP, IntAct; PMID 21293379]; Rad50 [HINT, SPIKE, Wang; PMID 12607005, 18583988, 17145710]; Smc1a [HPRD, SPIKE; PMID 12607005, 17145710]; Topbp1 [BioGRID, HINT; PMID 23891287, 21482717]; Uimc1 [BioGRID, HINT; PMID 21857162, 21622030, 24240613]; Usp28 [HPRD, SPIKE; PMID 16901786]

Target: Mdc1
Identifier: E9QK89